Organism: Bordetella genomosp. 2. Proteins placed by automatic annotation (unreviewed entries).

Sub-pathway: L-threonine from L-aspartate
Step 1 of 5: aspartate kinase (EC 2.7.2.4). Genes: CAL24_15875 (A0A261VRB0)
  L-aspartate + ATP = 4-phospho-L-aspartate + ADP [RHEA:23776]
Step 2 of 5: aspartate-semialdehyde dehydrogenase (EC 1.2.1.11). Genes: asd (CAL24_13900, A0A261VR48)
  L-aspartate 4-semialdehyde + phosphate + NADP(+) = 4-phospho-L-aspartate + NADPH + H(+) [RHEA:24284]
Step 4 of 5: homoserine kinase (EC 2.7.1.39). Genes: thrB (CAL24_13955, A0A261VR58)
  L-homoserine + ATP = O-phospho-L-homoserine + ADP + H(+) [RHEA:13985]

Not placed at a step:
Other members. Genes: CAL24_13365 (A0A261VTE4)

Pathway: L-threonine biosynthesis (amino-acid biosynthesis) in Bordetella genomosp. 2.
